leucopelargonidin and leucocyanidin biosynthesis in Hypericibacter adhaerens
Subsystem of Hypericibacter-adhaerens (paromita98/RECONSTRUCTION-OF-GENOME-SCALE-METABOLIC-MODEL), a genome-scale metabolic model of Hypericibacter adhaerens. It holds 19 reactions and 1 gene.

reaction | equation | compartment | EC | gene rule | PMID
flavonoid,NADPH:oxygen oxidoreductase (3'-hydroxylating) | H+ + O2 + NADPH + Naringenin → H2O + NADP + Eriodictyol | cytosol | 1.14.14.82, 1.14.13.21 | - | -
flavanone,2-oxoglutarate:oxygen oxidoreductase (3-hydroxylating) | O2 + 2-Oxoglutarate + Eriodictyol → CO2 + Succinate + Taxifolin | cytosol | 1.14.11.9 | - | -
leucocyanidin:NADP+ 4-oxidoreductase | NADP + Resivit ⇌ H+ + NADPH + Taxifolin | cytosol | 1.1.1.219 | NZ_CP042582_1_1705411_1704473 | -
flavanone,2-oxoglutarate:oxygen oxidoreductase (3-hydroxylating) | O2 + 2-Oxoglutarate + Naringenin → CO2 + Succinate + Aromadendrin | cytosol | 1.14.11.9 | - | -
cis-3,4-leucopelargonidin:NADP+ 4-oxidoreductase | NADP + cis-3,4-Leucopelargonidin ⇌ H+ + NADPH + Aromadendrin | cytosol | 1.1.1.219 | NZ_CP042582_1_1705411_1704473 | -
flavonoid,NADPH:oxygen oxidoreductase (3'-hydroxylating) | H+ + O2 + NADPH + Aromadendrin → H2O + NADP + Taxifolin | cytosol | 1.14.14.82, 1.14.13.21 | - | -
leucodelphinidin:NADP+ 4-oxidoreductase | NADP + Leucodelphinidin ⇌ H+ + NADPH + Ampelopsin | cytosol | 1.1.1.219 | NZ_CP042582_1_1705411_1704473 | -
flavanone,2-oxoglutarate:oxygen oxidoreductase (3-hydroxylating) | O2 + 2-Oxoglutarate + Dihydrotricetin → CO2 + Succinate + Ampelopsin | cytosol | 1.14.11.9 | - | -
flavonoid,NADPH:oxygen oxidoreductase (3'-hydroxylating) | H+ + O2 + NADPH + Apigenin → H2O + NADP + Luteolin | cytosol | 1.14.14.82, 1.14.13.21 | - | -
flavonoid,NADPH:oxygen oxidoreductase (3'-hydroxylating) | O2 + NADPH + Luteolin → H2O + NADP + Quercetin | cytosol | 1.14.14.82, 1.14.13.21 | - | -
flavanone,2-oxoglutarate:oxygen oxidoreductase (3-hydroxylating) | O2 + 2-Oxoglutarate + Flavanone → CO2 + Succinate + Dihydroflavonol | cytosol | 1.14.11.9 | - | -
flavanone,2-oxoglutarate:oxygen oxidoreductase (3-hydroxylating) | O2 + 2-Oxoglutarate + Pinocembrin → CO2 + Succinate + Pinobanksin | cytosol | 1.14.11.9 | - | -
flavanone,2-oxoglutarate:oxygen oxidoreductase (3-hydroxylating) | O2 + 2-Oxoglutarate + Liquiritigenin → CO2 + Succinate + Garbanzol | cytosol | 1.14.11.9 | - | -
5-deoxyleucopelargonidin:NADP+ 4-oxidoreductase | NADP + 5-Deoxyleucopelargonidin ⇌ H+ + NADPH + Garbanzol | cytosol | 1.1.1.219 | NZ_CP042582_1_1705411_1704473 | -
flavonoid,NADPH:oxygen oxidoreductase (3'-hydroxylating) | H+ + O2 + NADPH + Garbanzol → H2O + NADP + Fustin | cytosol | 1.14.14.82, 1.14.13.21 | - | -
5-deoxyleucocyanidin:NADP+ 4-oxidoreductase | NADP + Fisetinin-3,4-diol ⇌ H+ + NADPH + Fustin | cytosol | 1.1.1.219 | NZ_CP042582_1_1705411_1704473 | -
flavonoid,NADPH:oxygen oxidoreductase (3'-hydroxylating) | H+ + O2 + NADPH + Liquiritigenin → H2O + NADP + Butin | cytosol | 1.14.14.82, 1.14.13.21 | - | -
flavanone,2-oxoglutarate:oxygen oxidoreductase (3-hydroxylating) | O2 + 2-Oxoglutarate + Butin → CO2 + Succinate + Fustin | cytosol | 1.14.11.9 | - | -
flavanone,2-oxoglutarate:oxygen oxidoreductase (3-hydroxylating) | O2 + 2-Oxoglutarate + (2S)-Flavanone → CO2 + Succinate + Dihydroflavonol | cytosol | 1.14.11.9 | - | -